Organism: Homo sapiens

Predicted complexes listed under this subunit:
1. GMEB2, [this subunit] [hu.MAP2]

Subunit: GMEB1